A KEGG organism pathway
Organism: Humibacter ginsenosidimutans (Prokaryotes > Bacteria > Actinomycetota > Humibacter)
The steps and any description are KEGG's general ones. This genome's genes are matched to them by orthology.
Only part of this genome's gene assignments is listed here.

Genes:
FPZ11_01680: phospho-N-acetylmuramoyl-pentapeptide-transferase [K01000; EC 2.7.8.13]
FPZ11_02975: alanine racemase [K01775; EC 5.1.1.1]
FPZ11_02980: hypothetical protein [K01775; EC 5.1.1.1]
alr (FPZ11_09330): alanine racemase [K01775; EC 5.1.1.1]
FPZ11_04385: D-alanine--D-alanine ligase [K01921; EC 6.3.2.4]
FPZ11_12845: ATP-grasp domain-containing protein [K01921; EC 6.3.2.4]
FPZ11_01675: UDP-N-acetylmuramoyl-tripeptide--D-alanyl-D-alanine ligase [K01929; EC 6.3.2.10]
murG (FPZ11_01695): undecaprenyldiphospho-muramoylpentapeptide beta-N-acetylglucosaminyltransferase [K02563; EC 2.4.1.227]

Name of this pathway: Vancomycin resistance - Humibacter ginsenosidimutans
KEGG pathway huw01502
Class: Human Diseases > Drug resistance: antimicrobial
